Organism: Brassica napus
Source: MapMan bin assignment (PLAZA 5.0)

Genes assigned to this bin (8):
C01p00950, C03p78580, C07p62760, A03p65780, A08p23180, C04p51400, A01p00830, A04p16820

MapMan bin: Clade-specific metabolism > Brassicaceae > glucosinolate biosynthesis > benzenic and indolic core structure > tryptophan N-monooxygenase
Identifier: 30.1.1.6.2
Parent bin: Clade-specific metabolism > Brassicaceae > glucosinolate biosynthesis > benzenic and indolic core structure
